Organism: Eucalyptus grandis
Source: MapMan bin assignment (PLAZA 5.0)

Genes assigned to this bin (1):
- LOC104450376 (COP9 signalosome complex subunit 6a)

MapMan bin: Protein homeostasis > ubiquitin-proteasome system > ubiquitin-fold protein deconjugation > RUB deconjugation > COP9 signalosome complex > component CSN6
Identifier: 19.2.3.3.1.6
Parent bin: Protein homeostasis > ubiquitin-proteasome system > ubiquitin-fold protein deconjugation > RUB deconjugation > COP9 signalosome complex
